Pathway: Base excision repair - Oenanthe melanoleuca (Eastern black-eared wheatear)
KEGG pathway oma03410
Organism: Oenanthe melanoleuca (Eastern black-eared wheatear) (Eukaryotes > Animals > Birds > Passeriformes)
Projected from a reference pathway through KEGG orthologs, so not all of it need apply to this organism.
Class: Genetic Information Processing > Replication and repair

Base excision repair (BER) is the predominant DNA damage repair pathway for the processing of small base lesions, derived from oxidation and alkylation damages. BER is normally defined as DNA repair initiated by lesion-specific DNA glycosylases and completed by either of the two sub-pathways: short-patch BER where only one nucleotide is replaced and long-patch BER where 2-13 nucleotides are replaced. Each sub-pathway of BER relies on the formation of protein complexes that assemble at the site of the DNA lesion and facilitate repair in a coordinated fashion. This process of complex formation appears to provide an increase in specificity and efficiency to the BER pathway, thereby facilitating the maintenance of genome integrity by preventing the accumulation of highly toxic repair intermediates.

## Genes
* POLE (130259818): DNA polymerase epsilon catalytic subunit A isoform X1 [K02324; EC 2.7.7.7]
* POLE2 (130253542): DNA polymerase epsilon subunit 2 isoform X1 [K02325; EC 2.7.7.7]
* POLE3 (130260064): DNA polymerase epsilon subunit 3 [K02326; EC 2.7.7.7]
* POLD2 (130261862): DNA polymerase delta subunit 2 isoform X1 [K02328]
* POLB (130261959): DNA polymerase beta isoform X1 [K02330; EC 2.7.7.7, 4.2.99.-]
* POLG (130257414): DNA polymerase subunit gamma-1 isoform X1 [K02332; EC 2.7.7.7]
* POLG2 (130260392): DNA polymerase gamma 2 [K02333]
* POLD3 (130257388): DNA polymerase delta subunit 3 isoform X1 [K03504]
* POLD4 (130253391): DNA polymerase delta subunit 4 [K03505]
* POLE4 (130264373): DNA polymerase epsilon subunit 4 [K03506; EC 2.7.7.7]
* POLL (130254765): DNA polymerase lambda isoform X1 [K03512; EC 2.7.7.7, 4.2.99.-]
* MUTYH (130256002): adenine DNA glycosylase isoform X1 [K03575; EC 3.2.2.31]
* UNG (130259552): uracil-DNA glycosylase [K03648; EC 3.2.2.27]
* MPG (130259139): DNA-3-methyladenine glycosylase [K03652; EC 3.2.2.21]
* OGG1 (130258398): N-glycosylase/DNA lyase [K03660; EC 3.2.2.-, 4.2.99.18]
* FEN1 (130253684): flap endonuclease 1 [K04799; EC 3.1.-.-]
* PCNA (130261899): proliferating cell nuclear antigen [K04802]
* PARG (130254876): poly(ADP-ribose) glycohydrolase isoform X1 [K07759; EC 3.2.1.143]
* NEIL1 (130257142): endonuclease 8-like 1 [K10567; EC 3.2.2.-, 4.2.99.18]
* NEIL2 (130250791): endonuclease 8-like 2 [K10568; EC 3.2.2.-, 4.2.99.18]
* NEIL3 (130252740): endonuclease 8-like 3 [K10569; EC 3.2.2.-, 4.2.99.18]
* RFC1 (130252038): replication factor C subunit 1 isoform X1 [K10754]
* RFC4 (130257010): replication factor C subunit 4 [K10755]
* RFC2 (130261003): replication factor C subunit 2 [K10755]
* RFC3 (130259372): replication factor C subunit 3 [K10756]
* RFC5 (130259776): replication factor C subunit 5 isoform X1 [K10756]
* APEX1 (130262811): DNA-(apurinic or apyrimidinic site) endonuclease isoform X1 [K10771; EC 3.1.11.2]
* NTHL1 (130259508): endonuclease III-like protein 1 [K10773; EC 3.2.2.-, 4.2.99.18]
* LIG3 (130260709): DNA ligase 3 isoform X1 [K10776; EC 6.5.1.1]
* 130258274: LOW QUALITY PROTEIN: protein mono-ADP-ribosyltransferase PARP3-like [K10798; EC 2.4.2.-]
* 130258476: protein mono-ADP-ribosyltransferase PARP3-like [K10798; EC 2.4.2.-]
* 130258477: LOW QUALITY PROTEIN: protein mono-ADP-ribosyltransferase PARP3-like [K10798; EC 2.4.2.-]
* SMUG1 (130265832): single-strand selective monofunctional uracil DNA glycosylase [K10800; EC 3.2.2.-]
* MBD4 (130258080): methyl-CpG-binding domain protein 4 [K10801; EC 3.2.2.-]
* HMGB1 (130257790): high mobility group protein B1 [K10802]
* XNDC1N (130259216): protein XNDC1N isoform X1 [K10803]
* TDP1 (130254183): tyrosyl-DNA phosphodiesterase 1 [K10862; EC 3.1.4.-]
* APTX (130265356): aprataxin isoform X1 [K10863; EC 3.6.1.70, 3.6.1.71, 3.6.1.72]
* ADPRS (130262124): ADP-ribosylhydrolase ARH3 [K11687; EC 3.2.1.143]
* TDG (130248585): G/T mismatch-specific thymine DNA glycosylase isoform X1 [K20813; EC 3.2.2.29]
* PARP1 (130250504): poly [ADP-ribose] polymerase 1 [K24070; EC 2.4.2.30]
